UDP-N-acetyl-alpha-D-glucosamine biosynthesis in Streptomyces mangrovi

Class: Nucleotide-sugar biosynthesis. Proteins placed by automatic annotation (unreviewed entries).

Sub-pathway: UDP-N-acetyl-alpha-D-glucosamine from N-acetyl-alpha-D-glucosamine 1-phosphate
Step 1 of 1: UDP-N-acetylglucosamine diphosphorylase (EC 2.7.7.23); glucosamine-1-phosphate N-acetyltransferase (EC 2.3.1.157). Genes: glmU (SAMN05192584_101108, A0A1I3TYD6)
  N-acetyl-alpha-D-glucosamine 1-phosphate + UTP + H(+) = UDP-N-acetyl-alpha-D-glucosamine + diphosphate [RHEA:13509]
  alpha-D-glucosamine 1-phosphate + acetyl-CoA = N-acetyl-alpha-D-glucosamine 1-phosphate + CoA + H(+) [RHEA:13725]
